One subsystem of Gut microbiome atlas model msp_0641, a genome-scale metabolic model of unclassified Ruminococcaceae (metagenomic species pangenome msp_0641): 3 reactions.
The model file names no subsystems; reactions are grouped by the subsystem or pathway that their identifiers have in BiGG, VMH, KEGG or MetaCyc, so a group may be only a fragment of its pathway.

1. 4-Carboxymuconolactone carboxy-lyase, EC 4.1.1.44
   H+ + 4-Carboxymuconolactone ⇌ CO2 + 3-oxoadipate-enol-lactone  (cytosol)

2. benzoate 1,2-dioxygenase, EC 1.14.12.10
   NADH + O2 + H+ + Benzoate → NAD + cis-1,2-dihydroxybenzoate  (cytosol)

3. rxn03898, EC 1.14.12.10
   NADPH + O2 + H+ + Benzoate → NADP + cis-1,2-dihydroxybenzoate  (cytosol)

Subsystem: Benzoate degradation